# Phenylalanine, tyrosine and tryptophan biosynthesis - Microbacterium triticisoli
KEGG pathway mimz00400
Organism: Microbacterium triticisoli (Prokaryotes > Bacteria > Actinomycetota > Microbacterium)
The steps and any description are KEGG's general ones. This genome's genes are matched to them by orthology.
Only part of this genome's gene assignments is listed here.
Class: Metabolism > Amino acid metabolism

[Reactions]
- 2-Dehydro-3-deoxy-D-arabino-heptonate 7-phosphate => 3-Dehydroquinate. 2-Dehydro-3-deoxy-D-arabino-heptonate 7-phosphate <=> 3-Dehydroquinate + Orthophosphate (R03083, EC 4.2.3.4). Catalysed by 3-dehydroquinate synthase: aroB (OED01_07980).
- 3-Dehydroquinate <=> 3-Dehydroshikimate. 3-Dehydroquinate <=> 3-Dehydroshikimate + H2O (R03084, EC 4.2.1.10). Catalysed by 3-dehydroquinate dehydratase II: OED01_07990.
- Shikimate 3-phosphate <=> 5-O-(1-Carboxyvinyl)-3-phosphoshikimate. Phosphoenolpyruvate + Shikimate 3-phosphate <=> Orthophosphate + 5-O-(1-Carboxyvinyl)-3-phosphoshikimate (R03460, EC 2.5.1.19). Catalysed by 3-phosphoshikimate 1-carboxyvinyltransferase: aroA (OED01_05790).
- Indoleglycerol phosphate <=> L-Tryptophan. L-Serine + Indoleglycerol phosphate <=> L-Tryptophan + D-Glyceraldehyde 3-phosphate + H2O (R02722, EC 4.2.1.20). Catalysed by tryptophan synthase alpha chain: trpA (OED01_08145).
- Prephenate => Phenylpyruvate. Prephenate <=> Phenylpyruvate + H2O + CO2 (R01373, EC 4.2.1.51). Catalysed by prephenate dehydratase: pheA (OED01_02370).
- L-Arogenate => L-Phenylalanine. L-Arogenate <=> L-Phenylalanine + H2O + CO2 (R00691, EC 4.2.1.51). Catalysed by prephenate dehydratase: pheA.
- Indoleglycerol phosphate <=> Indole. Indoleglycerol phosphate <=> Indole + D-Glyceraldehyde 3-phosphate (R02340, EC 4.2.1.20). Catalysed by tryptophan synthase alpha chain: trpA.
- Indole => L-Tryptophan. L-Serine + Indole <=> L-Tryptophan + H2O (R00674, EC 4.2.1.20). Catalysed by tryptophan synthase alpha chain: trpA.

[Modules complete in this genome]
- Shikimate pathway, phosphoenolpyruvate + erythrose-4P => chorismate (M00022)
